Organism: Aquilegia oxysepala
Source: MapMan bin assignment (PLAZA 5.0)

Genes assigned to this bin (1):
- Aqoxy2G03153

MapMan bin: Cell cycle organisation > mitosis and meiosis > sister chromatid separation > cohesin regulator complex > component SCC3
Identifier: 13.3.4.1.5
Parent bin: Cell cycle organisation > mitosis and meiosis > sister chromatid separation > cohesin regulator complex
